Chromatin organisation > nucleosome remodeling > SWR1 chromatin remodeling complex > SWR1/NuA4-complexes shared module
Allium sativum, MapMan bin assignment (PLAZA 5.0)

Identifier: 12.4.4.7
Parent bin: Chromatin organisation > nucleosome remodeling > SWR1 chromatin remodeling complex
Child terms with annotated genes: Chromatin organisation > nucleosome remodeling > SWR1 chromatin remodeling complex > SWR1/NuA4-complexes shared module > component ARP4 (1); Chromatin organisation > nucleosome remodeling > SWR1 chromatin remodeling complex > SWR1/NuA4-complexes shared module > component YAF9 (1); Chromatin organisation > nucleosome remodeling > SWR1 chromatin remodeling complex > SWR1/NuA4-complexes shared module > recruitment factor component SWC4 (1)

Chromatin organisation > nucleosome remodeling > SWR1 chromatin remodeling complex > SWR1/NuA4-complexes shared module > component ARP4 (1):
- Asa4G06070

Chromatin organisation > nucleosome remodeling > SWR1 chromatin remodeling complex > SWR1/NuA4-complexes shared module > component YAF9 (1):
- Asa6G00843

Chromatin organisation > nucleosome remodeling > SWR1 chromatin remodeling complex > SWR1/NuA4-complexes shared module > recruitment factor component SWC4 (1):
- Asa6G05141
